Acylcarnitine nona-2,5-dienedioylcarnitine (SMP0123442, PW124898)

Organism: Homo sapiens
Category: Metabolic

Description
nona-2,5-dienedioylcarnitine is an acylcarnitine. The general role of acylcarnitines is to transport acyl-groups, organic acids and fatty acids, from the cytoplasm into the mitochondria so that they can be broken down to produce energy. As part of this process, nona-2,5-dienedioic acid is first transported into the cell via the long-chain fatty acid transport protein 1 (FATP1). Once inside the cell it undergoes a reaction to form an acyl-CoA derivative called nona-2,5-dienedioyl-CoA. This reaction is facilitated by the long-chain fatty-acid CoA ligase 1 protein, which adds a CoA moiety to appropriate acyl groups. Many acyl-CoA groups will then further react with other zwitterionic compounds such as carnitine (to form acylcarnitines) and amino acids (to form acyl amides). The carnitine needed to form acylcarnitines inside the cell is transported into the cell by the organic cation/carnitine transporter 2. In forming an acylcarnitine derivative, nona-2,5-dienedioyl-CoA reacts with L-carnitine to form nona-2,5-dienedioylcarnitine. This reaction is catalyzed by carnitine O-palmitoyltransferase. This enzyme resides in the mitochondrial outer membrane. While this reaction takes place, the nona-2,5-dienedioylcarnitine is moved into the mitochondrial intermembrane space. Following the reaction, the newly synthesized acylcarnitine is transported into the mitochondrial matrix by a mitochondrial carnitine/acylcarnitine carrier protein found in the mitochondrial inner membrane. Once in the matrix, nona-2,5-dienedioylcarnitine can react with the carnitine O-palmitoyltransferase 2 enzyme found in the mitochondrial inner membrane to once again form nona-2,5-dienedioyl-CoA and L-carnitine. nona-2,5-dienedioyl-CoA then enters into the mitochondrial beta-oxidation pathway to form aceytl-CoA. Acetyl-CoA can go on to enter the TCA cycle, or it can react with L-carnitine to form L-acetylcarnitine in a reaction catalyzed by Carnitine O-acetyltransferase. This reaction can occur in both directions, and L-acetylcarnitine and CoA can react to form acetyl-CoA and L-carnitine in certain circumstances. Finally, acetyl-CoA in the cytosol can be catalyzed by acetyl-CoA carboxylase 1 to form malonyl-CoA, which inhibits the action of carnitine O-palmitoyltransferase 1, thereby preventing nona-2,5-dienedioylcarnitine from forming and thereby preventing it from being transported into the mitochondria.

Reactions among these elements
1. Malonyl-CoA => Acetyl-CoA + Carbon dioxide; catalyst: Malonyl-CoA decarboxylase, mitochondrial (MLYCD)
2. Acetyl-CoA + L-Carnitine <=> L-Acetylcarnitine + Coenzyme A; catalyst: Carnitine O-acetyltransferase (CRAT)
3. L-Acetylcarnitine + L-Carnitine => Acetyl-CoA + Coenzyme A; catalyst: Carnitine O-acetyltransferase (CRAT)
4. Acetyl-CoA => Malonyl-CoA; catalyst: Acetyl-CoA carboxylase 1 (ACACA)

Proteins
Carnitine O-palmitoyltransferase 1, liver isoform (CPT1A, P50416); Long-chain fatty acid transport protein 1 (SLC27A1, Q6PCB7); Mitochondrial carnitine/acylcarnitine carrier protein (SLC25A20, O43772); Long-chain-fatty-acid--CoA ligase 1 (ACSL1, P33121); Acetyl-CoA carboxylase 1 (ACACA, Q13085); Malonyl-CoA decarboxylase, mitochondrial (MLYCD, O95822); Carnitine O-palmitoyltransferase 2, mitochondrial (CPT2, P23786); Carnitine O-acetyltransferase (CRAT, P43155); Transporter

Genes in the diagram
SLC22A5

Compounds and other labels in the diagram
Acetyl-CoA; Adenosine monophosphate; Adenosine triphosphate; Biotin; Carbon dioxide; Coenzyme A; Fatty Acids; L-Acetylcarnitine; L-Carnitine; Magnesium; Malonyl-CoA; Manganese; Pyrophosphate

References
PMID 1607358, PMID 8584017, PMID 14702039, PMID 12189492, PMID 7892212